Pathway: Fatty acid biosynthesis - Rubinisphaera brasiliensis
KEGG pathway pbs00061
Organism: Rubinisphaera brasiliensis (Prokaryotes > Bacteria > Planctomycetota > Rubinisphaera)
Genes are placed on KEGG's reference pathway by orthology. The organism may not use every step.
Class: Metabolism > Lipid metabolism

Fatty acid biosynthesis, elongation (module M00083, complete in this genome)
1) Acetyl-[acyl-carrier protein] + Malonyl-[acyl-carrier protein] => Acetoacetyl-[acp]. Acetyl-[acyl-carrier protein] + Malonyl-[acyl-carrier protein] <=> Acetoacetyl-[acp] + CO2 + Acyl-carrier protein (R04355, EC 2.3.1.179). Catalysed by 3-oxoacyl-[acyl-carrier-protein] synthase II: Plabr_0658, Plabr_2326, Plabr_2500, Plabr_3455, Plabr_2931, Plabr_2836.
2) Acetoacetyl-[acp] <=> (3R)-3-Hydroxybutanoyl-[acyl-carrier protein]. (3R)-3-Hydroxybutanoyl-[acyl-carrier protein] + NADP+ <=> Acetoacetyl-[acp] + NADPH + H+ (R04533, EC 1.1.1.100). Catalysed by 3-oxoacyl-[acyl-carrier protein] reductase: Plabr_0749, Plabr_0595, Plabr_3469, Plabr_2863, Plabr_2934, Plabr_3260, Plabr_2376.
3) (3R)-3-Hydroxybutanoyl-[acyl-carrier protein] <=> But-2-enoyl-[acyl-carrier protein]. (3R)-3-Hydroxybutanoyl-[acyl-carrier protein] <=> But-2-enoyl-[acyl-carrier protein] + H2O (R04428, EC 4.2.1.59). Catalysed by 3-hydroxyacyl-[acyl-carrier-protein] dehydratase: Plabr_1031, Plabr_2025, Plabr_2932, Plabr_2935.
4) But-2-enoyl-[acyl-carrier protein] <=> Butyryl-[acp]. Butyryl-[acp] + NAD+ <=> But-2-enoyl-[acyl-carrier protein] + NADH + H+ (R04429, EC 1.3.1.9). Catalysed by enoyl-[acyl-carrier protein] reductase I: Plabr_1269, Plabr_0842. Alternatively: Butyryl-[acp] + NADP+ <=> But-2-enoyl-[acyl-carrier protein] + NADPH + H+ (R04430, EC 1.3.1.10). Catalysed by enoyl-[acyl-carrier protein] reductase I: Plabr_1269, Plabr_0842.
5) Butyryl-[acp] + Malonyl-[acyl-carrier protein] => 3-Oxohexanoyl-[acp]. Butyryl-[acp] + Malonyl-[acyl-carrier protein] <=> 3-Oxohexanoyl-[acp] + CO2 + Acyl-carrier protein (R04952, EC 2.3.1.179). Catalysed by 3-oxoacyl-[acyl-carrier-protein] synthase II: Plabr_0658, Plabr_2326, Plabr_2500, Plabr_3455, Plabr_2931, Plabr_2836.
6) 3-Oxohexanoyl-[acp] <=> (3R)-3-Hydroxyhexanoyl-[acyl-carrier protein]. (3R)-3-Hydroxyhexanoyl-[acyl-carrier protein] + NADP+ <=> 3-Oxohexanoyl-[acp] + NADPH + H+ (R04953, EC 1.1.1.100). Catalysed by 3-oxoacyl-[acyl-carrier protein] reductase: Plabr_0749, Plabr_0595, Plabr_3469, Plabr_2863, Plabr_2934, Plabr_3260, Plabr_2376.
7) (3R)-3-Hydroxyhexanoyl-[acyl-carrier protein] <=> trans-Hex-2-enoyl-[acp]. (3R)-3-Hydroxyhexanoyl-[acyl-carrier protein] <=> trans-Hex-2-enoyl-[acp] + H2O (R04954, EC 4.2.1.59). Catalysed by 3-hydroxyacyl-[acyl-carrier-protein] dehydratase: Plabr_1031, Plabr_2025, Plabr_2932, Plabr_2935.
8) trans-Hex-2-enoyl-[acp] <=> Hexanoyl-[acp]. Hexanoyl-[acp] + NAD+ <=> trans-Hex-2-enoyl-[acp] + NADH + H+ (R04955, EC 1.3.1.9). Catalysed by enoyl-[acyl-carrier protein] reductase I: Plabr_1269, Plabr_0842. Alternatively: Hexanoyl-[acp] + NADP+ <=> trans-Hex-2-enoyl-[acp] + NADPH + H+ (R04956, EC 1.3.1.10). Catalysed by enoyl-[acyl-carrier protein] reductase I: Plabr_1269, Plabr_0842.
9) Hexanoyl-[acp] + Malonyl-[acyl-carrier protein] => 3-Oxooctanoyl-[acp]. Hexanoyl-[acp] + Malonyl-[acyl-carrier protein] <=> 3-Oxooctanoyl-[acp] + CO2 + Acyl-carrier protein (R04957, EC 2.3.1.179). Catalysed by 3-oxoacyl-[acyl-carrier-protein] synthase II: Plabr_0658, Plabr_2326, Plabr_2500, Plabr_3455, Plabr_2931, Plabr_2836.
10) 3-Oxooctanoyl-[acp] <=> (3R)-3-Hydroxyoctanoyl-[acyl-carrier protein]. (3R)-3-Hydroxyoctanoyl-[acyl-carrier protein] + NADP+ <=> 3-Oxooctanoyl-[acp] + NADPH + H+ (R04536, EC 1.1.1.100). Catalysed by 3-oxoacyl-[acyl-carrier protein] reductase: Plabr_0749, Plabr_0595, Plabr_3469, Plabr_2863, Plabr_2934, Plabr_3260, Plabr_2376.
11) (3R)-3-Hydroxyoctanoyl-[acyl-carrier protein] <=> trans-Oct-2-enoyl-[acp]. (3R)-3-Hydroxyoctanoyl-[acyl-carrier protein] <=> trans-Oct-2-enoyl-[acp] + H2O (R04537, EC 4.2.1.59). Catalysed by 3-hydroxyacyl-[acyl-carrier-protein] dehydratase: Plabr_1031, Plabr_2025, Plabr_2932, Plabr_2935.
12) trans-Oct-2-enoyl-[acp] <=> Octanoyl-[acp]. Octanoyl-[acp] + NAD+ <=> trans-Oct-2-enoyl-[acp] + NADH + H+ (R04958, EC 1.3.1.9). Catalysed by enoyl-[acyl-carrier protein] reductase I: Plabr_1269, Plabr_0842. Alternatively: Octanoyl-[acp] + NADP+ <=> trans-Oct-2-enoyl-[acp] + NADPH + H+ (R04959, EC 1.3.1.10). Catalysed by enoyl-[acyl-carrier protein] reductase I: Plabr_1269, Plabr_0842.
13) Octanoyl-[acp] + Malonyl-[acyl-carrier protein] => 3-Oxodecanoyl-[acp]. Octanoyl-[acp] + Malonyl-[acyl-carrier protein] <=> 3-Oxodecanoyl-[acp] + CO2 + Acyl-carrier protein (R04960, EC 2.3.1.179). Catalysed by 3-oxoacyl-[acyl-carrier-protein] synthase II: Plabr_0658, Plabr_2326, Plabr_2500, Plabr_3455, Plabr_2931, Plabr_2836.
14) 3-Oxodecanoyl-[acp] <=> (3R)-3-Hydroxydecanoyl-[acyl-carrier protein]. (3R)-3-Hydroxydecanoyl-[acyl-carrier protein] + NADP+ <=> 3-Oxodecanoyl-[acp] + NADPH (R04534, EC 1.1.1.100). Catalysed by 3-oxoacyl-[acyl-carrier protein] reductase: Plabr_0749, Plabr_0595, Plabr_3469, Plabr_2863, Plabr_2934, Plabr_3260, Plabr_2376.
15) (3R)-3-Hydroxydecanoyl-[acyl-carrier protein] <=> trans-Dec-2-enoyl-[acp]. (3R)-3-Hydroxydecanoyl-[acyl-carrier protein] <=> trans-Dec-2-enoyl-[acp] + H2O (R04535, EC 4.2.1.59). Catalysed by 3-hydroxyacyl-[acyl-carrier-protein] dehydratase: Plabr_1031, Plabr_2025, Plabr_2932, Plabr_2935.
16) trans-Dec-2-enoyl-[acp] <=> Decanoyl-[acp]. Decanoyl-[acp] + NAD+ <=> trans-Dec-2-enoyl-[acp] + NADH + H+ (R04961, EC 1.3.1.9). Catalysed by enoyl-[acyl-carrier protein] reductase I: Plabr_1269, Plabr_0842. Alternatively: Decanoyl-[acp] + NADP+ <=> trans-Dec-2-enoyl-[acp] + NADPH + H+ (R04962, EC 1.3.1.10). Catalysed by enoyl-[acyl-carrier protein] reductase I: Plabr_1269, Plabr_0842.
17) Decanoyl-[acp] + Malonyl-[acyl-carrier protein] => 3-Oxododecanoyl-[acp]. Decanoyl-[acp] + Malonyl-[acyl-carrier protein] <=> 3-Oxododecanoyl-[acp] + CO2 + Acyl-carrier protein (R04963, EC 2.3.1.179). Catalysed by 3-oxoacyl-[acyl-carrier-protein] synthase II: Plabr_0658, Plabr_2326, Plabr_2500, Plabr_3455, Plabr_2931, Plabr_2836.
18) 3-Oxododecanoyl-[acp] <=> (3R)-3-Hydroxydodecanoyl-[acyl-carrier protein]. (3R)-3-Hydroxydodecanoyl-[acyl-carrier protein] + NADP+ <=> 3-Oxododecanoyl-[acp] + NADPH + H+ (R04964, EC 1.1.1.100). Catalysed by 3-oxoacyl-[acyl-carrier protein] reductase: Plabr_0749, Plabr_0595, Plabr_3469, Plabr_2863, Plabr_2934, Plabr_3260, Plabr_2376.
19) (3R)-3-Hydroxydodecanoyl-[acyl-carrier protein] <=> trans-Dodec-2-enoyl-[acp]. (3R)-3-Hydroxydodecanoyl-[acyl-carrier protein] <=> trans-Dodec-2-enoyl-[acp] + H2O (R04965, EC 4.2.1.59). Catalysed by 3-hydroxyacyl-[acyl-carrier-protein] dehydratase: Plabr_1031, Plabr_2025, Plabr_2932, Plabr_2935.
20) trans-Dodec-2-enoyl-[acp] <=> Dodecanoyl-[acyl-carrier protein]. Dodecanoyl-[acyl-carrier protein] + NAD+ <=> trans-Dodec-2-enoyl-[acp] + NADH + H+ (R04724, EC 1.3.1.9). Catalysed by enoyl-[acyl-carrier protein] reductase I: Plabr_1269, Plabr_0842. Alternatively: Dodecanoyl-[acyl-carrier protein] + NADP+ <=> trans-Dodec-2-enoyl-[acp] + NADPH + H+ (R04725, EC 1.3.1.10). Catalysed by enoyl-[acyl-carrier protein] reductase I: Plabr_1269, Plabr_0842.
21) Dodecanoyl-[acyl-carrier protein] + Malonyl-[acyl-carrier protein] => 3-Oxotetradecanoyl-[acp]. Dodecanoyl-[acyl-carrier protein] + Malonyl-[acyl-carrier protein] <=> 3-Oxotetradecanoyl-[acp] + CO2 + Acyl-carrier protein (R04726, EC 2.3.1.179). Catalysed by 3-oxoacyl-[acyl-carrier-protein] synthase II: Plabr_0658, Plabr_2326, Plabr_2500, Plabr_3455, Plabr_2931, Plabr_2836.
22) 3-Oxotetradecanoyl-[acp] <=> (3R)-3-Hydroxytetradecanoyl-[acyl-carrier protein]. (3R)-3-Hydroxytetradecanoyl-[acyl-carrier protein] + NADP+ <=> 3-Oxotetradecanoyl-[acp] + NADPH + H+ (R04566, EC 1.1.1.100). Catalysed by 3-oxoacyl-[acyl-carrier protein] reductase: Plabr_0749, Plabr_0595, Plabr_3469, Plabr_2863, Plabr_2934, Plabr_3260, Plabr_2376.
23) (3R)-3-Hydroxytetradecanoyl-[acyl-carrier protein] <=> trans-Tetradec-2-enoyl-[acp]. (3R)-3-Hydroxytetradecanoyl-[acyl-carrier protein] <=> trans-Tetradec-2-enoyl-[acp] + H2O (R04568, EC 4.2.1.59). Catalysed by 3-hydroxyacyl-[acyl-carrier-protein] dehydratase: Plabr_1031, Plabr_2025, Plabr_2932, Plabr_2935.
24) trans-Tetradec-2-enoyl-[acp] <=> Tetradecanoyl-[acp]. Tetradecanoyl-[acp] + NAD+ <=> trans-Tetradec-2-enoyl-[acp] + NADH + H+ (R04966, EC 1.3.1.9). Catalysed by enoyl-[acyl-carrier protein] reductase I: Plabr_1269, Plabr_0842. Alternatively: Tetradecanoyl-[acp] + NADP+ <=> trans-Tetradec-2-enoyl-[acp] + NADPH + H+ (R04967, EC 1.3.1.10). Catalysed by enoyl-[acyl-carrier protein] reductase I: Plabr_1269, Plabr_0842.
25) Tetradecanoyl-[acp] + Malonyl-[acyl-carrier protein] => 3-Oxohexadecanoyl-[acp]. Tetradecanoyl-[acp] + Malonyl-[acyl-carrier protein] <=> 3-Oxohexadecanoyl-[acp] + CO2 + Acyl-carrier protein (R04968, EC 2.3.1.179). Catalysed by 3-oxoacyl-[acyl-carrier-protein] synthase II: Plabr_0658, Plabr_2326, Plabr_2500, Plabr_3455, Plabr_2931, Plabr_2836.
26) 3-Oxohexadecanoyl-[acp] <=> (3R)-3-Hydroxypalmitoyl-[acyl-carrier protein]. (3R)-3-Hydroxypalmitoyl-[acyl-carrier protein] + NADP+ <=> 3-Oxohexadecanoyl-[acp] + NADPH + H+ (R04543, EC 1.1.1.100). Catalysed by 3-oxoacyl-[acyl-carrier protein] reductase: Plabr_0749, Plabr_0595, Plabr_3469, Plabr_2863, Plabr_2934, Plabr_3260, Plabr_2376.
27) (3R)-3-Hydroxypalmitoyl-[acyl-carrier protein] <=> trans-Hexadec-2-enoyl-[acp]. (3R)-3-Hydroxypalmitoyl-[acyl-carrier protein] <=> trans-Hexadec-2-enoyl-[acp] + H2O (R04544, EC 4.2.1.59). Catalysed by 3-hydroxyacyl-[acyl-carrier-protein] dehydratase: Plabr_1031, Plabr_2025, Plabr_2932, Plabr_2935.
28) trans-Hexadec-2-enoyl-[acp] <=> Hexadecanoyl-[acp]. Hexadecanoyl-[acp] + NAD+ <=> trans-Hexadec-2-enoyl-[acp] + NADH + H+ (R04969, EC 1.3.1.9). Catalysed by enoyl-[acyl-carrier protein] reductase I: Plabr_1269, Plabr_0842. Alternatively: Hexadecanoyl-[acp] + NADP+ <=> trans-Hexadec-2-enoyl-[acp] + NADPH + H+ (R04970, EC 1.3.1.10). Catalysed by enoyl-[acyl-carrier protein] reductase I: Plabr_1269, Plabr_0842.

Fatty acid biosynthesis, initiation (module M00082, complete in this genome)
1) Acetyl-CoA <=> Malonyl-CoA. ATP + Acetyl-CoA + HCO3- <=> ADP + Orthophosphate + Malonyl-CoA (R00742, EC 6.4.1.2). Catalysed by acetyl-CoA carboxylase, biotin carboxylase subunit: biotin carboxylase (Plabr_0466); acetyl-CoA carboxylase carboxyl transferase subunit alpha: Plabr_2865; acetyl-CoA carboxylase carboxyl transferase subunit beta: Plabr_2413; acetyl-CoA carboxylase biotin carboxyl carrier protein: Plabr_0465.
2) Malonyl-CoA => Malonyl-[acyl-carrier protein]. Malonyl-CoA + Acyl-carrier protein <=> CoA + Malonyl-[acyl-carrier protein] (R01626, EC 2.3.1.39). Catalysed by [acyl-carrier-protein] S-malonyltransferase: Plabr_2508, Plabr_4411.
3) From the substrate of step 1: Acetyl-CoA => Acetyl-[acyl-carrier protein]. Reaction R01624. No gene is listed for this step.
4) Acetyl-[acyl-carrier protein] + Malonyl-[acyl-carrier protein] => Acetoacetyl-[acp]. Reaction R04355 (Plabr_0658, Plabr_2326, Plabr_2500, Plabr_3455, Plabr_2931, Plabr_2836), as in step 1 of module M00083.
- Alternative to steps 3-4: Acetyl-CoA + Malonyl-[acyl-carrier protein] => Acetoacetyl-[acp]. Acetyl-CoA + Malonyl-[acyl-carrier protein] <=> Acetoacetyl-[acp] + CoA + CO2 (R10707, EC 2.3.1.180). Catalysed by 3-oxoacyl-[acyl-carrier-protein] synthase III: Plabr_4089.

Further reactions
- Hexadecanoic acid => Palmitoyl-CoA. ATP + Hexadecanoic acid + CoA <=> AMP + Palmitoyl-CoA + Diphosphate (R01280, EC 6.2.1.3). Catalysed by long-chain-fatty-acid---CoA ligase: Plabr_3152.
- Acyl-[acyl-carrier protein] + Malonyl-[acyl-carrier protein] => 3-Oxoacyl-[acyl-carrier protein]. Acyl-[acyl-carrier protein] + Malonyl-[acyl-carrier protein] <=> 3-Oxoacyl-[acyl-carrier protein] + CO2 + Acyl-carrier protein (R02768, EC 2.3.1.179). Catalysed by 3-oxoacyl-[acyl-carrier-protein] synthase II: Plabr_0658, Plabr_2326, Plabr_2500, Plabr_3455, Plabr_2931, Plabr_2836.
- 3-Oxoacyl-[acyl-carrier protein] <=> (3R)-3-Hydroxyacyl-[acyl-carrier protein]. (3R)-3-Hydroxyacyl-[acyl-carrier protein] + NADP+ <=> 3-Oxoacyl-[acyl-carrier protein] + NADPH + H+ (R02767, EC 1.1.1.100). Catalysed by 3-oxoacyl-[acyl-carrier protein] reductase: Plabr_0749, Plabr_0595, Plabr_3469, Plabr_2863, Plabr_2934, Plabr_3260, Plabr_2376.
- (3R)-3-Hydroxyacyl-[acyl-carrier protein] <=> trans-2,3-Dehydroacyl-[acyl-carrier protein]. (3R)-3-Hydroxyacyl-[acyl-carrier protein] <=> trans-2,3-Dehydroacyl-[acyl-carrier protein] + H2O (R10208, EC 4.2.1.59). Catalysed by 3-hydroxyacyl-[acyl-carrier-protein] dehydratase: Plabr_1031, Plabr_2025, Plabr_2932, Plabr_2935.
- trans-2,3-Dehydroacyl-[acyl-carrier protein] <=> Acyl-[acyl-carrier protein]. Acyl-[acyl-carrier protein] + NAD+ <=> trans-2,3-Dehydroacyl-[acyl-carrier protein] + NADH + H+ (R01403, EC 1.3.1.9). Catalysed by enoyl-[acyl-carrier protein] reductase I: Plabr_1269, Plabr_0842.
- trans-2,3-Dehydroacyl-[acyl-carrier protein] <=> Acyl-[acyl-carrier protein]. Acyl-[acyl-carrier protein] + NADP+ <=> trans-2,3-Dehydroacyl-[acyl-carrier protein] + NADPH + H+ (R01404, EC 1.3.1.10). Catalysed by enoyl-[acyl-carrier protein] reductase I: Plabr_1269, Plabr_0842.
- Hexadecanoyl-[acp] + Malonyl-[acyl-carrier protein] => 3-Oxostearoyl-[acp]. Hexadecanoyl-[acp] + Malonyl-[acyl-carrier protein] <=> 3-Oxostearoyl-[acp] + Acyl-carrier protein + CO2 (R07762, EC 2.3.1.179). Catalysed by 3-oxoacyl-[acyl-carrier-protein] synthase II: Plabr_0658, Plabr_2326, Plabr_2500, Plabr_3455, Plabr_2931, Plabr_2836.
- 3-Oxostearoyl-[acp] <=> (3R)-3-Hydroxyoctadecanoyl-[acyl-carrier protein]. 3-Oxostearoyl-[acp] + NADPH + H+ <=> (3R)-3-Hydroxyoctadecanoyl-[acyl-carrier protein] + NADP+ (R07763, EC 1.1.1.100). Catalysed by 3-oxoacyl-[acyl-carrier protein] reductase: Plabr_0749, Plabr_0595, Plabr_3469, Plabr_2863, Plabr_2934, Plabr_3260, Plabr_2376.
- (3R)-3-Hydroxyoctadecanoyl-[acyl-carrier protein] <=> (2E)-Octadecenoyl-[acp]. (3R)-3-Hydroxyoctadecanoyl-[acyl-carrier protein] <=> (2E)-Octadecenoyl-[acp] + H2O (R07764, EC 2.3.1.-, 4.2.1.-). Catalysed by 3-hydroxyacyl-[acyl-carrier-protein] dehydratase: Plabr_1031, Plabr_2025, Plabr_2932, Plabr_2935.
- (2E)-Octadecenoyl-[acp] <=> Octadecanoyl-[acyl-carrier protein]. (2E)-Octadecenoyl-[acp] + NADH + H+ <=> Octadecanoyl-[acyl-carrier protein] + NAD+ (R07765, EC 1.3.1.9). Catalysed by enoyl-[acyl-carrier protein] reductase I: Plabr_1269, Plabr_0842.
- Long-chain fatty acid => Long-chain acyl-CoA. ATP + Long-chain fatty acid + CoA <=> AMP + Diphosphate + Long-chain acyl-CoA (R00390, EC 6.2.1.3). Catalysed by long-chain-fatty-acid---CoA ligase: Plabr_3152.

Other genes on the map
- Plabr_2501: Acyl carrier protein [K02078]
- Plabr_3454: acyl carrier protein [K02078]
- Plabr_2933: Acyl carrier protein [K02078]

Modules complete in this genome
- beta-Oxidation, acyl-CoA synthesis (M00086)
- Fatty acid biosynthesis, initiation (M00082)
- Fatty acid biosynthesis, elongation (M00083)
